Photosynthesis > photophosphorylation > cytochrome b6/f complex > assembly > CCS cytochrome f/c6 maturation system (system II) > assembly factor (Ccs5/CcdA)
Saccharum spontaneum, MapMan bin assignment (PLAZA 5.0)

Identifier: 1.1.2.9.2.3
Parent bin: Photosynthesis > photophosphorylation > cytochrome b6/f complex > assembly > CCS cytochrome f/c6 maturation system (system II)

Genes assigned to this bin (2):
- Sspon.05G0020000-1A
- Sspon.05G0020000-2C
